One subsystem of EMBL GEMs Mizugakiibacter sediminis skMP5, a genome-scale metabolic model of Mizugakiibacter sediminis skMP5: 12 reactions and 9 genes.
The model file names no subsystems; reactions are grouped by the subsystem or pathway that their identifiers have in BiGG, VMH, KEGG or MetaCyc, so a group may be only a fragment of its pathway.

reaction | equation | compartment | EC | gene rule | PMID
Murein D,D-carboxypeptidase (murein5p3p) (periplasm) | H2O + Two linked disacharide pentapeptide and tripeptide murein units (uncrosslinked, middle of chain) → D-Alanine + Two linked disacharide tetrapeptide and tripeptide murein units (uncrosslinked, middle of chain) | periplasm | 3.4.16.4 | WP_062536653.1 or WP_082306502.1 | -
Murein L,D-carboxypeptidase (murein4p3p) (periplasm) | H2O + Two linked disacharide tetrapeptide and tripeptide murein units (uncrosslinked, middle of chain) → D-Alanine + Two linked disacharide tripeptide murein units (uncrosslinked, middle of chain) | periplasm | 3.4.17.13 | - | -
Murein polymerizing transglycosylase | 2 Undecaprenyl-diphospho-N-acetylmuramoyl-(N-acetylglucosamine)-L-ala-D-glu-meso-2,6-diaminopimeloyl-D-ala-D-ala [cytosol] → 2 H+ [cytosol] + 2 Undecaprenyl diphosphate [cytosol] + Two linked disacharide pentapeptide murein units (uncrosslinked, middle of chain) [periplasm] | several | - | WP_062536499.1 or WP_082306598.1 or WP_082306682.1 or (WP_062536499.1 and WP_062537949.1) or (WP_062537949.1 and WP_082306598.1) or (WP_062537949.1 and WP_082306682.1) | -
Murein crosslinking transpeptidase 1A:(A2pm->D-ala) (periplasm) | Two linked disacharide pentapeptide murein units (uncrosslinked, middle of chain) → D-Alanine + Two disacharide linked murein units, pentapeptide crosslinked tetrapeptide (A2pm->D-ala) (middle of chain) | periplasm | - | WP_062536499.1 or WP_062536661.1 or WP_082306598.1 or WP_082306669.1 | -
Murein D,D-carboxypeptidase (murein5px4p) (periplasm) | H2O + Two disacharide linked murein units, pentapeptide crosslinked tetrapeptide (A2pm->D-ala) (middle of chain) → D-Alanine + Two disacharide linked murein units, tetrapeptide corsslinked tetrapeptide (A2pm->D-ala) (middle of chain) | periplasm | 3.4.16.4 | WP_062536653.1 or WP_082306502.1 | -
Murein crosslinking transpeptidase 1B:(A2pm->A2pm) (periplasm) | Two linked disacharide pentapeptide murein units (uncrosslinked, middle of chain) → D-Alanyl-D-alanine + Two disacharide linked murein units, pentapeptide corsslinked tripeptide (A2pm->A2pm) (middle of chain) | periplasm | - | WP_062536499.1 or WP_082306598.1 | -
Murein D,D-carboxypeptidase (murein5p5p) (periplasm) | H2O + Two linked disacharide pentapeptide murein units (uncrosslinked, middle of chain) → D-Alanine + Two linked disacharide pentapeptide and tetrapeptide murein units (uncrosslinked, middle of chain) | periplasm | 3.4.16.4 | WP_062536653.1 or WP_082306502.1 | -
Murein D,D-carboxypeptidase (murein5p4p) (periplasm) | H2O + Two linked disacharide pentapeptide and tetrapeptide murein units (uncrosslinked, middle of chain) → D-Alanine + Two linked disacharide tetrapeptide murein units (uncrosslinked, middle of chain) | periplasm | 3.4.16.4 | WP_062536653.1 or WP_082306502.1 | -
Murein L,D-carboxypeptidase (murein4p4p) (periplasm) | H2O + Two linked disacharide tetrapeptide murein units (uncrosslinked, middle of chain) → D-Alanine + Two linked disacharide tetrapeptide and tripeptide murein units (uncrosslinked, middle of chain) | periplasm | 3.4.17.13 | - | -
Murein polymerizing transglycosylase 2 (three linked units) | Undecaprenyl-diphospho-N-acetylmuramoyl-(N-acetylglucosamine)-L-ala-D-glu-meso-2,6-diaminopimeloyl-D-ala-D-ala [cytosol] + Two linked disacharide pentapeptide murein units (uncrosslinked, middle of chain) [periplasm] → H+ [cytosol] + Undecaprenyl diphosphate [cytosol] + Three linked disacharide pentapeptide murein units (uncrosslinked, middle of chain) [periplasm] | several | - | WP_062536499.1 or WP_062537820.1 or WP_082306598.1 or WP_082306682.1 or (WP_062536499.1 and WP_062537949.1) or (WP_062537949.1 and WP_082306598.1) or (WP_062537949.1 and WP_082306682.1) | -
Murein crosslinking transpeptidase 1A:(A2pm->D-ala) (periplasm) | Three linked disacharide pentapeptide murein units (uncrosslinked, middle of chain) → 2 D-Alanine + Three disacharide linked murein units (pentapeptide crosslinked tetrapeptide (A2pm->D-ala) tetrapeptide corsslinked tetrapeptide (A2pm->D-ala)) (middle of chain) | periplasm | - | WP_062536499.1 or WP_062536661.1 or WP_082306598.1 or WP_082306669.1 | -
Murein D,D-carboxypeptidase (murein5px4px4p) (periplasm) | H2O + Three disacharide linked murein units (pentapeptide crosslinked tetrapeptide (A2pm->D-ala) tetrapeptide corsslinked tetrapeptide (A2pm->D-ala)) (middle of chain) → D-Alanine + Three disacharide linked murein units (tetrapeptide crosslinked tetrapeptide (A2pm->D-ala) & tetrapeptide corsslinked tetrapeptide (A2pm->D-ala)) (middle of chain) | periplasm | 3.4.16.4 | WP_062536653.1 or WP_082306502.1 | -

Subsystem: Murein Biosynthesis